A KEGG organism pathway
Organism: Streptomyces actuosus (Prokaryotes > Bacteria > Actinomycetota > Streptomyces)
The steps and any description are KEGG's general ones. This genome's genes are matched to them by orthology.
Only part of this genome's gene assignments is listed here.

[Reaction sequence 1]
1. Acetyl-CoA <=> Acetyl phosphate. Acetyl-CoA + Orthophosphate <=> CoA + Acetyl phosphate (R00230, EC 2.3.1.8). Catalysed by phosphate acetyltransferase: DMT42_26905.
2. Acetyl phosphate <=> Acetate. ATP + Acetate <=> ADP + Acetyl phosphate (R00315, EC 2.7.2.1). Catalysed by acetate kinase: DMT42_26900.

[Reaction sequence 2 (genes listed for only part of it)]
1. Acetyl-CoA => Pyruvate. 2 Reduced ferredoxin + Acetyl-CoA + CO2 + 2 H+ <=> 2 Oxidized ferredoxin + Pyruvate + CoA (R01196, EC 1.2.7.11). Catalysed by 2-oxoglutarate/2-oxoacid ferredoxin oxidoreductase subunit alpha: DMT42_14045, DMT42_22900; 2-oxoglutarate/2-oxoacid ferredoxin oxidoreductase subunit beta: DMT42_14050, DMT42_22895.
2. Pyruvate => Phosphoenolpyruvate. ATP + Pyruvate + Orthophosphate <=> AMP + Phosphoenolpyruvate + Diphosphate (R00206, EC 2.7.9.1). Catalysed by pyruvate, orthophosphate dikinase: DMT42_12820.
3. Phosphoenolpyruvate => Oxaloacetate. Orthophosphate + Oxaloacetate <=> H2O + Phosphoenolpyruvate + CO2 (R00345, EC 4.1.1.31). Catalysed by phosphoenolpyruvate carboxylase: DMT42_16505.
- Alternative to steps 2-3: Pyruvate => Oxaloacetate. ATP + Pyruvate + HCO3- <=> ADP + Orthophosphate + Oxaloacetate (R00344, EC 6.4.1.1). Catalysed by pyruvate carboxylase: DMT42_02205.
4. Oxaloacetate => (S)-Malate. (S)-Malate + NAD+ <=> Oxaloacetate + NADH + H+ (R00342, EC 1.1.1.37). Catalysed by malate dehydrogenase: DMT42_23940.
5. (S)-Malate <=> Fumarate. (S)-Malate <=> Fumarate + H2O (R01082, EC 4.2.1.2). Catalysed by fumarate hydratase, class I: DMT42_25070; fumarate hydratase, class II: aspA (DMT42_25065).
6. Fumarate <=> Succinate. Quinone + Succinate <=> Hydroquinone + Fumarate (R02164, EC 1.3.5.1). Catalysed by succinate dehydrogenase flavoprotein subunit: DMT42_24170, DMT42_25355, DMT42_33710; succinate dehydrogenase iron-sulfur subunit: DMT42_24165, DMT42_25350, DMT42_33715.
7. Succinate => Succinyl-CoA. ATP + Succinate + CoA <=> ADP + Orthophosphate + Succinyl-CoA (R00405, EC 6.2.1.5). Catalysed by succinyl-CoA synthetase alpha subunit: DMT42_23875; succinyl-CoA synthetase beta subunit: DMT42_23870.
8. Succinyl-CoA => 2-Oxoglutarate. 2 Reduced ferredoxin + Succinyl-CoA + CO2 + 2 H+ <=> 2 Oxidized ferredoxin + 2-Oxoglutarate + CoA (R01197, EC 1.2.7.11, 1.2.7.3). Catalysed by 2-oxoglutarate/2-oxoacid ferredoxin oxidoreductase subunit alpha: DMT42_14045, DMT42_22900; 2-oxoglutarate/2-oxoacid ferredoxin oxidoreductase subunit beta: DMT42_14050, DMT42_22895.
9. 2-Oxoglutarate => Isocitrate. Isocitrate + NADP+ <=> 2-Oxoglutarate + CO2 + NADPH + H+ (R00267, EC 1.1.1.42). Catalysed by isocitrate dehydrogenase: DMT42_33165.
10. Isocitrate => cis-Aconitate. Isocitrate <=> cis-Aconitate + H2O (R01900, EC 4.2.1.3). Catalysed by aconitate hydratase: acnA (DMT42_29545).
11. cis-Aconitate => Citrate. Citrate <=> cis-Aconitate + H2O (R01325, EC 4.2.1.3). Catalysed by aconitate hydratase: acnA.
12. Citrate => (3S)-Citryl-CoA. Reaction R01322.
13. (3S)-Citryl-CoA => Oxaloacetate + Acetyl-CoA. Reaction R00354.

[Further reactions]
- (S)-Methylmalonyl-CoA => (R)-Methylmalonyl-CoA. (R)-Methylmalonyl-CoA <=> (S)-Methylmalonyl-CoA (R02765, EC 5.1.99.1). Catalysed by methylmalonyl-CoA/ethylmalonyl-CoA epimerase: DMT42_22445, mce (DMT42_26775).
- (R)-Methylmalonyl-CoA <=> Succinyl-CoA (R00833, EC 5.4.99.2). Catalysed by methylmalonyl-CoA mutase, N-terminal domain: DMT42_24265.
- Acetoacetyl-CoA => Acetyl-CoA. 2 Acetyl-CoA <=> CoA + Acetoacetyl-CoA (R00238, EC 2.3.1.9). Catalysed by acetyl-CoA C-acetyltransferase: DMT42_16170, DMT42_26780, DMT42_32330.
- 10-Formyltetrahydrofolate => 5,10-Methenyltetrahydrofolate. 5,10-Methenyltetrahydrofolate + H2O <=> 10-Formyltetrahydrofolate + H+ (R01655, EC 3.5.4.9). Catalysed by methylenetetrahydrofolate dehydrogenase (NADP+) / methenyltetrahydrofolate cyclohydrolase: DMT42_23925.
- 5,10-Methenyltetrahydrofolate => 5,10-Methylenetetrahydrofolate. 5,10-Methylenetetrahydrofolate + NADP+ <=> 5,10-Methenyltetrahydrofolate + NADPH (R01220, EC 1.5.1.5). Catalysed by methylenetetrahydrofolate dehydrogenase (NADP+) / methenyltetrahydrofolate cyclohydrolase: DMT42_23925.
- 5,10-Methylenetetrahydrofolate => 5-Methyltetrahydrofolate. 5-Methyltetrahydrofolate + NAD+ <=> 5,10-Methylenetetrahydrofolate + NADH + H+ (R07168, EC 1.5.1.54). Catalysed by methylenetetrahydrofolate reductase (NADH): DMT42_04145, metF (DMT42_10515), metF (DMT42_11710).
- Acetate => Acetyl-CoA. ATP + Acetate + CoA <=> AMP + Diphosphate + Acetyl-CoA (R00235, EC 6.2.1.1). Catalysed by acetyl-CoA synthetase: acs (DMT42_21485), DMT42_30560.

Name of this pathway: Carbon fixation pathways in prokaryotes - Streptomyces actuosus
KEGG pathway sact00720
Class: Metabolism > Energy metabolism

[Modules complete in this genome]
- Phosphate acetyltransferase-acetate kinase pathway, acetyl-CoA => acetate (M00579)
